Carbohydrate-active enzymes of one genome, by CAZy family (locus or protein name [GenBank protein]).
Glycoside Hydrolases (GH) in 25 proteins; GlycosylTransferases (GT) in 19 proteins; Carbohydrate Esterases (CE) in 4 proteins; Carbohydrate-Binding Modules (CBM) in 11 proteins

GH1 (8): FPL13_04950 (LacG) [QOG24904.1]; FPL13_07745 (AscB) [QOG25392.1]; FPL13_02405 (LacG) [QOG24464.1]; FPL13_06265 [QOG25139.1]; FPL13_01530 [QOG24321.1]; FPL13_07670 (AscB) [QOG25382.1]; FPL13_05960 [QOG25085.1]; FPL13_07795 [QOG25399.1]
GH13 (3): FPL13_03350 [QOG24631.1]; FPL13_07720 [QOG25387.1]; FPL13_06640 (TreC) [QOG25206.1]
GH25 (2): FPL13_02640 [QOG24505.1]; FPL13_02680 [QOG24509.1]
GH32 (2): FPL13_02215 [QOG24429.1]; FPL13_01480 [QOG24312.1]
GH35 (1): FPL13_08850 [QOG25769.1]
GH53+CBM61 (1): FPL13_02420 [QOG24467.1]
GH73 (2): FPL13_03200 [QOG24603.1]; FPL13_08550 (fragment) [QOG25509.1]
GH77 (1): FPL13_09635 (MalQ) [QOG25679.1]
GT2 (4): FPL13_05470 [QOG24998.1]; FPL13_05500 [QOG25004.1]; FPL13_05485 [QOG25001.1]; FPL13_05455 [QOG24995.1]
GT4 (5): FPL13_05460 [QOG24996.1]; FPL13_02695 [QOG24512.1]; FPL13_01130 [QOG24258.1]; FPL13_02700 [QOG24513.1]; FPL13_05440 [QOG24993.1]
GT5 (1): FPL13_05670 (GlgA) [QOG25032.1]
GT8 (1): FPL13_01825 [QOG24360.1]
GT28 (1): FPL13_06725 [QOG25221.1]
GT35 (2): FPL13_05665 [QOG25031.1]; FPL13_09640 (GlgP) [QOG25680.1]
GT51 (3): FPL13_08295 [QOG25468.1]; FPL13_00660 [QOG24179.1]; FPL13_07050 [QOG25275.1]
GT119 (2): FPL13_02645 [QOG24506.1]; FPL13_05800 [QOG25056.1]
CE4 (1): FPL13_02960 [QOG24560.1]
CE7 (1): FPL13_06270 [QOG25753.1]
CE9 (1): FPL13_07340 (NagA) [QOG25326.1]
CEnc (1): FPL13_01380 [QOG24296.1]
CBM41+CBM41+CBM48+GH13 (1): FPL13_01080 [QOG24249.1]
CBM41+CBM48+GH13 (1): FPL13_03990 (PulA) [QOG24745.1]
CBM48+GH13 (1): FPL13_05685 (GlgB) [QOG25035.1]
CBM50 (2): FPL13_09355 [QOG25631.1]; FPL13_00685 [QOG24184.1]
CBM50+GHnc (1): FPL13_09335 [QOG25627.1]
CBM68+CBM48+GH13 (1): FPL13_09600 (PulA) [QOG25673.1]

Name of this entry: Streptococcus sp. KS 6.